MapMan bin: Cell cycle organisation > cytokinesis
Species: Gossypium hirsutum
Database: MapMan bin assignment (PLAZA 5.0)
Identifier: 13.4
Parent bin: Cell cycle organisation
Child terms with annotated genes: Cell cycle organisation > cytokinesis > preprophase microtubule organization (69); Cell cycle organisation > cytokinesis > cell-plate formation (76); Cell cycle organisation > cytokinesis > phragmoplast microtubule organization (31); Cell cycle organisation > cytokinesis > phragmoplast disassembly (53); Cell cycle organisation > cytokinesis > endoplasmic reticulum (ER) reorganisation (66)

Cell cycle organisation > cytokinesis > preprophase microtubule organization (69):
Gohir.A01G073700, Gohir.A01G133800, Gohir.A01G198600, Gohir.A04G022500, Gohir.A04G054021, Gohir.A04G096600, Gohir.A05G113200, Gohir.A05G167600, Gohir.A05G218800, Gohir.A05G264400, Gohir.A05G320300, Gohir.A05G343700, Gohir.A05G372700, Gohir.A07G067800, Gohir.A07G154000, Gohir.A07G202300, Gohir.A08G011500, Gohir.A08G094486, Gohir.A08G192800, Gohir.A08G210800, Gohir.A09G053900, Gohir.A09G243600, Gohir.A10G016600, Gohir.A10G161800, Gohir.A10G208060,
Gohir.A11G005800, Gohir.A11G028180, Gohir.A11G060900, Gohir.A11G264800, Gohir.A12G168500, Gohir.A12G174600, Gohir.A12G266100, Gohir.A13G053582, Gohir.A13G213000, Gohir.D01G060300, Gohir.D01G117400, Gohir.D01G188800, Gohir.D04G042900, Gohir.D04G082100, Gohir.D04G094400, Gohir.D04G136400, Gohir.D05G000700, Gohir.D05G113700, Gohir.D05G170600, Gohir.D05G221500, Gohir.D05G266900, Gohir.D05G322500, Gohir.D05G364900, Gohir.D07G072400, Gohir.D07G160200,
Gohir.D07G208500, Gohir.D08G022000, Gohir.D08G106400, Gohir.D08G106500, Gohir.D08G210800, Gohir.D08G227600, Gohir.D09G053074, Gohir.D09G244300, Gohir.D10G016700, Gohir.D10G168300, Gohir.D10G216200, Gohir.D11G004900, Gohir.D11G031400, Gohir.D11G065000, Gohir.D11G275000, Gohir.D12G172100, Gohir.D12G177300, Gohir.D12G266300, Gohir.D13G071000

Cell cycle organisation > cytokinesis > cell-plate formation (76):
- Gohir.A01G032700
- Gohir.A01G139400
- Gohir.A01G146418
- Gohir.A01G215800
- Gohir.A03G012700
- Gohir.A04G075100
- Gohir.A05G044900
- Gohir.A05G144600
- Gohir.A07G022192
- Gohir.A07G137700
- Gohir.A07G156100
- Gohir.A07G190001
- Gohir.A08G046900
- Gohir.A08G112700
- Gohir.A08G134700
- Gohir.A08G161800
- Gohir.A08G174200
- Gohir.A09G052500
- Gohir.A09G106600
- Gohir.A09G178500
- Gohir.A09G190100
- Gohir.A09G203000
- Gohir.A09G239600
- Gohir.A10G045100
- Gohir.A10G122200
- Gohir.A10G214200
- Gohir.A11G090600
- Gohir.A11G136600
- Gohir.A11G192850
- Gohir.A12G095000
- Gohir.A12G152300
- Gohir.A12G211300
- Gohir.A12G221300
- Gohir.A12G222900
- Gohir.A12G237000
- Gohir.A13G012300
- Gohir.A13G102200
- Gohir.A13G167000
- Gohir.D01G023478
- Gohir.D01G131100
- Gohir.D01G139500
- Gohir.D01G204600
- Gohir.D03G092000
- Gohir.D03G156800
- Gohir.D03G168900
- Gohir.D04G114100
- Gohir.D05G046600
- Gohir.D05G134800
- Gohir.D05G146900
- Gohir.D07G024100
- Gohir.D07G162400
- Gohir.D08G057300
- Gohir.D08G125700
- Gohir.D08G155600
- Gohir.D08G181800
- Gohir.D08G192900
- Gohir.D09G052966
- Gohir.D09G103300
- Gohir.D09G174100
- Gohir.D09G184800
- Gohir.D09G197100
- Gohir.D09G240500
- Gohir.D10G046400
- Gohir.D10G143800
- Gohir.D10G200151
- Gohir.D10G223000
- Gohir.D11G095100
- Gohir.D11G142900
- Gohir.D12G155800
- Gohir.D12G213900
- Gohir.D12G223700
- Gohir.D12G225500
- Gohir.D12G238032
- Gohir.D12G238200
- Gohir.D13G013400
- Gohir.D13G170500

Cell cycle organisation > cytokinesis > phragmoplast microtubule organization (31):
Gohir.A02G040800, Gohir.A02G045700, Gohir.A02G155100, Gohir.A03G065600, Gohir.A03G190800, Gohir.A04G011800, Gohir.A05G077400, Gohir.A05G409100, Gohir.A07G039300, Gohir.A09G044000, Gohir.A09G067100, Gohir.A09G178400, Gohir.A10G101825, Gohir.A10G109600, Gohir.A13G136400, Gohir.D01G071100, Gohir.D02G046400, Gohir.D02G051700, Gohir.D02G211800, Gohir.D03G025600, Gohir.D03G092100, Gohir.D04G006300, Gohir.D05G080200, Gohir.D05G374800, Gohir.D07G043500,
Gohir.D09G045300, Gohir.D09G066700, Gohir.D09G174000, Gohir.D10G157500, Gohir.D10G165800, Gohir.D13G140800

Cell cycle organisation > cytokinesis > phragmoplast disassembly (53):
Gohir.D03G132800, Gohir.A12G233900, Gohir.D09G054200, Gohir.A03G020500, Gohir.D10G120900, Gohir.D12G011900, Gohir.A07G013100, Gohir.D12G267600, Gohir.D05G033400, Gohir.A01G011900, Gohir.A09G071300, Gohir.D10G023300, Gohir.D05G100500, Gohir.A13G195100, Gohir.A12G011500, Gohir.D06G211500, Gohir.A05G100700, Gohir.D02G009300, Gohir.D03G073400, Gohir.A02G123000, Gohir.A09G084500, Gohir.D12G233400, Gohir.A07G141000, Gohir.D08G153500, Gohir.A03G035400,
Gohir.D05G099800, Gohir.A07G009200, Gohir.A08G132100, Gohir.A07G141150, Gohir.A05G100000, Gohir.A12G107600, Gohir.A06G074200, Gohir.A13G189100, Gohir.A10G022500, Gohir.D03G148200, Gohir.A11G264700, Gohir.D01G013100, Gohir.D09G084400, Gohir.D07G012900, Gohir.D12G110800, Gohir.D09G071100, Gohir.D06G073000, Gohir.A05G031900, Gohir.A10G146100, Gohir.D07G009500, Gohir.A09G055300, Gohir.D13G200801, Gohir.A03G088300, Gohir.D13G196100, Gohir.D02G191600,
Gohir.D11G274900, Gohir.D02G108500, Gohir.A06G209500

Cell cycle organisation > cytokinesis > endoplasmic reticulum (ER) reorganisation (66):
- Gohir.A01G095700
- Gohir.A02G044900
- Gohir.A02G104200
- Gohir.A02G114900
- Gohir.A03G186400
- Gohir.A04G087800
- Gohir.A05G135700
- Gohir.A06G108000
- Gohir.A06G140366
- Gohir.A06G191000
- Gohir.A07G066900
- Gohir.A07G140400
- Gohir.A08G113100
- Gohir.A08G127500
- Gohir.A09G049500
- Gohir.A09G080300
- Gohir.A09G191300
- Gohir.A10G046200
- Gohir.A10G093100
- Gohir.A10G105000
- Gohir.A10G151700
- Gohir.A10G178800
- Gohir.A11G013000
- Gohir.A11G023301
- Gohir.A11G092850
- Gohir.A11G092900
- Gohir.A11G291700
- Gohir.A12G022200
- Gohir.A12G232800
- Gohir.A12G254532
- Gohir.A13G043800
- Gohir.A13G181800
- Gohir.D01G065500
- Gohir.D01G080000
- Gohir.D02G050900
- Gohir.D02G207200
- Gohir.D03G054400
- Gohir.D03G055900
- Gohir.D03G079500
- Gohir.D04G128200
- Gohir.D05G137700
- Gohir.D06G110100
- Gohir.D06G147000
- Gohir.D06G180001
- Gohir.D06G199400
- Gohir.D07G071500
- Gohir.D07G145700
- Gohir.D08G133900
- Gohir.D08G148900
- Gohir.D09G050700
- Gohir.D09G080300
- Gohir.D09G185800
- Gohir.D10G047501
- Gohir.D10G095100
- Gohir.D10G114600
- Gohir.D10G163700
- Gohir.D10G185500
- Gohir.D11G013300
- Gohir.D11G023000
- Gohir.D11G097733
- Gohir.D11G300500
- Gohir.D12G022600
- Gohir.D12G234600
- Gohir.D12G255300
- Gohir.D13G042300
- Gohir.D13G185500
